A KEGG organism pathway
Organism: Mycolicibacterium frederiksbergense (Prokaryotes > Bacteria > Actinomycetota > Mycolicibacterium)
Projected from a reference pathway through KEGG orthologs, so not all of it need apply to this organism.
Only part of this genome's gene assignments is listed here.

Reaction sequence 1 (genes listed for only part of it)
(1) L-Glutamyl-tRNA(Glu) => (S)-4-Amino-5-oxopentanoate. Reaction R04109.
(2) (S)-4-Amino-5-oxopentanoate => 5-Aminolevulinate. 5-Aminolevulinate <=> (S)-4-Amino-5-oxopentanoate (R02272, EC 5.4.3.8). Catalysed by glutamate-1-semialdehyde 2,1-aminomutase: hemL (EXE63_10640).
(3) 5-Aminolevulinate => Porphobilinogen. 2 5-Aminolevulinate <=> Porphobilinogen + 2 H2O (R00036, EC 4.2.1.24). Catalysed by porphobilinogen synthase: hemB (EXE63_10700).
(4) Porphobilinogen => Hydroxymethylbilane. 4 Porphobilinogen + H2O <=> Hydroxymethylbilane + 4 Ammonia (R00084, EC 2.5.1.61). Catalysed by hydroxymethylbilane synthase: hemC (EXE63_10710).
(5) Hydroxymethylbilane => Uroporphyrinogen III. Reaction R03165.
(6) Uroporphyrinogen III => Precorrin 2. 2 S-Adenosyl-L-methionine + Uroporphyrinogen III <=> 2 S-Adenosyl-L-homocysteine + Precorrin 2 (R03194, EC 2.1.1.107). Catalysed by uroporphyrin-III C-methyltransferase / precorrin-2 dehydrogenase / sirohydrochlorin ferrochelatase: cobA (EXE63_03200), cobA (EXE63_08830).
(7) Precorrin 2 => Sirohydrochlorin. Precorrin 2 + NAD+ <=> Sirohydrochlorin + NADH + H+ (R03947, EC 1.3.1.76). Catalysed by uroporphyrin-III C-methyltransferase / precorrin-2 dehydrogenase / sirohydrochlorin ferrochelatase: cobA.
(8) Sirohydrochlorin => Siroheme. Siroheme + 2 H+ <=> Fe2+ + Sirohydrochlorin (R02864, EC 4.99.1.4). Catalysed by uroporphyrin-III C-methyltransferase / precorrin-2 dehydrogenase / sirohydrochlorin ferrochelatase: cobA.

Further reactions
  Cobalt-precorrin 4 => Cobalt-precorrin 5A. Cobalt-precorrin 4 + S-Adenosyl-L-methionine <=> Cobalt-precorrin 5A + S-Adenosyl-L-homocysteine (R05810, EC 2.1.1.271). Catalysed by precorrin-4/cobalt-precorrin-4 C11-methyltransferase: cobM (EXE63_29615).
  Cobalt-dihydro-precorrin 6 => Cobalt-precorrin 7. Cobalt-dihydro-precorrin 6 + S-Adenosyl-L-methionine <=> Cobalt-precorrin 7 + S-Adenosyl-L-homocysteine + CO2 (R07774, EC 2.1.1.196). Catalysed by precorrin-6B C5,15-methyltransferase / cobalt-precorrin-6B C5,C15-methyltransferase: cbiE (EXE63_29620).
  Cobalt-precorrin 7 => Cobalt-precorrin 8. Cobalt-precorrin 7 + S-Adenosyl-L-methionine <=> Cobalt-precorrin 8 + S-Adenosyl-L-homocysteine (R07775, EC 2.1.1.289). Catalysed by precorrin-6B C5,15-methyltransferase / cobalt-precorrin-6B C5,C15-methyltransferase: cbiE.
  Precorrin 3A => Precorrin 3B. Precorrin 3A + Oxygen + NADH + H+ <=> Precorrin 3B + NAD+ + H2O (R05217, EC 1.14.13.83). Catalysed by precorrin-3B synthase: cobG (EXE63_29585).
  Precorrin 4 => Precorrin 5. S-Adenosyl-L-methionine + Precorrin 4 <=> S-Adenosyl-L-homocysteine + Precorrin 5 (R05181, EC 2.1.1.133). Catalysed by precorrin-4/cobalt-precorrin-4 C11-methyltransferase: cobM.
  Precorrin 6Y => Precorrin 8X. 2 S-Adenosyl-L-methionine + Precorrin 6Y <=> 2 S-Adenosyl-L-homocysteine + Precorrin 8X + CO2 (R05149, EC 2.1.1.132). Catalysed by precorrin-6B C5,15-methyltransferase / cobalt-precorrin-6B C5,C15-methyltransferase: cbiE.
  Hydrogenobyrinate a,c diamide => Cob(II)yrinate a,c diamide. Hydrogenobyrinate a,c diamide + Cobalt ion + ATP + H2O <=> Cob(II)yrinate a,c diamide + Orthophosphate + ADP + H+ (R05227, EC 6.6.1.2). Catalysed by cobaltochelatase CobN: cobN (EXE63_29580).
  Uroporphyrinogen III => Coproporphyrinogen III. Uroporphyrinogen III <=> Coproporphyrinogen III + 4 CO2 (R03197, EC 4.1.1.37). Catalysed by uroporphyrinogen decarboxylase: hemE (EXE63_31790).
  Cob(II)yrinate a,c diamide => Adenosyl cobyrinate a,c diamide. 2 ATP + 2 Cob(II)yrinate a,c diamide + [Reduced NADPH---hemoprotein reductase] <=> 2 Triphosphate + 2 Adenosyl cobyrinate a,c diamide + [Oxidized NADPH---hemoprotein reductase] (R12184, EC 2.5.1.17). Catalysed by cob(I)alamin adenosyltransferase: cobO (EXE63_03210).
  Dimethylbenzimidazole => N1-(5-Phospho-alpha-D-ribosyl)-5,6-dimethylbenzimidazole. Nicotinate D-ribonucleotide + Dimethylbenzimidazole <=> Nicotinate + N1-(5-Phospho-alpha-D-ribosyl)-5,6-dimethylbenzimidazole + H+ (R04148, EC 2.4.2.21). Catalysed by nicotinate-nucleotide--dimethylbenzimidazole phosphoribosyltransferase: cobT (EXE63_26740).
  N1-(5-Phospho-alpha-D-ribosyl)-5,6-dimethylbenzimidazole => alpha-Ribazole. N1-(5-Phospho-alpha-D-ribosyl)-5,6-dimethylbenzimidazole + H2O <=> alpha-Ribazole + Orthophosphate (R04594, EC 3.1.3.73). Catalysed by ribonuclease H / adenosylcobalamin/alpha-ribazole phosphatase: EXE63_26565.
  Cob(I)yrinate a,c diamide => Adenosyl cobyrinate a,c diamide. Cob(I)yrinate a,c diamide + ATP <=> Adenosyl cobyrinate a,c diamide + Triphosphate (R05220, EC 2.5.1.17). Catalysed by cob(I)alamin adenosyltransferase: cobO.
  Uroporphyrinogen I => Coproporphyrinogen I. Uroporphyrinogen I <=> Coproporphyrinogen I + 4 CO2 (R04972, EC 4.1.1.37). Catalysed by uroporphyrinogen decarboxylase: hemE.
  Fe2+ => Fe3+. Oxygen + 4 Fe2+ + 4 H+ <=> 4 Fe3+ + 2 H2O (R00078, EC 1.16.3.1). Catalysed by bacterioferritin: bfr (EXE63_28585).
  Cob(I)alamin => Cobamide coenzyme. ATP + Cob(I)alamin <=> Triphosphate + Cobamide coenzyme (R01492, EC 2.5.1.17). Catalysed by cob(I)alamin adenosyltransferase: cobO.
  Cobinamide => Adenosyl cobinamide. ATP + Cobinamide <=> Triphosphate + Adenosyl cobinamide (R07268, EC 2.5.1.17). Catalysed by cob(I)alamin adenosyltransferase: cobO.

Name of this pathway: Porphyrin metabolism - Mycolicibacterium frederiksbergense
KEGG pathway mfre00860
Class: Metabolism > Metabolism of cofactors and vitamins

Modules complete in this genome
  Cobalamin biosynthesis, cobyrinate a,c-diamide => cobalamin (M00122)
